7-cyano-7-deazaguanine biosynthesis in Porphyromonas endodontalis ATCC 35406

Class: Purine metabolism. Proteins placed by automatic annotation (unreviewed entries).

Member: 6-carboxytetrahydropterin synthase (EC 4.1.2.50). Genes: queD (POREN0001_1984, C3JCW3)
  7,8-dihydroneopterin 3'-triphosphate + H2O = 6-carboxy-5,6,7,8-tetrahydropterin + triphosphate + acetaldehyde + 2 H(+) [RHEA:27966]
Member: 7-carboxy-7-deazaguanine synthase (EC 4.3.99.3). Genes: queE (POREN0001_1985, C3JCW4)
  6-carboxy-5,6,7,8-tetrahydropterin + H(+) = 7-carboxy-7-carbaguanine + NH4(+) [RHEA:27974]
Member: 7-cyano-7-deazaguanine synthase (EC 6.3.4.20). Genes: queC (POREN0001_0434, C3JC36)
  7-carboxy-7-carbaguanine + NH4(+) + 2 ATP = 7-cyano-7-carbaguanine + 2 AMP + 2 diphosphate + 2 H(+) [RHEA:27982]
